One subsystem of EMBL GEMs Algoriphagus machipongonensis PR1, a genome-scale metabolic model of Algoriphagus machipongonensis PR1: 22 reactions and 22 genes.
The model file names no subsystems; reactions are grouped by the subsystem or pathway that their identifiers have in BiGG, VMH, KEGG or MetaCyc, so a group may be only a fragment of its pathway.

1. Adenylosuccinate synthase, EC 6.3.4.4
   L-Aspartate + GTP + IMP → N6-(1,2-Dicarboxyethyl)-AMP + GDP + 2 H+ + Phosphate  (cytosol)
   Genes: WP_008199494.1

2. Adenylsuccinate lyase, EC 4.3.2.2
   N6-(1,2-Dicarboxyethyl)-AMP ⇌ AMP + Fumarate  (cytosol)
   Genes: WP_008202484.1

3. Adenylosuccinate lyase, EC 4.3.2.2
   (S)-2-[5-Amino-1-(5-phospho-D-ribosyl)imidazole-4-carboxamido]succinate ⇌ 5-Amino-1-(5-Phospho-D-ribosyl)imidazole-4-carboxamide + Fumarate  (cytosol)
   Genes: WP_008202484.1

4. Phosphoribosylaminoimidazolecarboxamide formyltransferase, EC 2.1.2.3
   10-Formyltetrahydrofolate + 5-Amino-1-(5-Phospho-D-ribosyl)imidazole-4-carboxamide ⇌ 5-Formamido-1-(5-phospho-D-ribosyl)imidazole-4-carboxamide + 5,6,7,8-Tetrahydrofolate  (cytosol)
   Genes: WP_008199127.1

5. IMP cyclohydrolase, EC 3.5.4.10
   H2O + IMP ⇌ 5-Formamido-1-(5-phospho-D-ribosyl)imidazole-4-carboxamide  (cytosol)
   Genes: WP_008199127.1

6. Phosphoribosylglycinamide formyltransferase, EC 2.1.2.2
   10-Formyltetrahydrofolate + N1-(5-Phospho-D-ribosyl)glycinamide ⇌ N2-Formyl-N1-(5-phospho-D-ribosyl)glycinamide + H+ + 5,6,7,8-Tetrahydrofolate  (cytosol)
   Genes: WP_008199135.1

7. Phosphoribosylformylglycinamidine synthase, EC 6.3.5.3
   ATP + N2-Formyl-N1-(5-phospho-D-ribosyl)glycinamide + L-Glutamine + H2O → ADP + 2-(Formamido)-N1-(5-phospho-D-ribosyl)acetamidine + L-Glutamate + H+ + Phosphate  (cytosol)
   Genes: WP_008202188.1

8. Phosphoribosylaminoimidazole synthase, EC 6.3.3.1
   ATP + 2-(Formamido)-N1-(5-phospho-D-ribosyl)acetamidine → ADP + 5-amino-1-(5-phospho-D-ribosyl)imidazole + 2 H+ + Phosphate  (cytosol)
   Genes: WP_008203253.1

9. Aspartate carbamoyltransferase, EC 2.1.3.2
   L-Aspartate + Carbamoyl phosphate → N-Carbamoyl-L-aspartate + H+ + Phosphate  (cytosol)
   Genes: WP_008199267.1

10. Dihydroorotase, EC 3.5.2.3
   (S)-Dihydroorotate + H2O ⇌ N-Carbamoyl-L-aspartate + H+  (cytosol)
   Genes: WP_008198808.1 or WP_008200691.1 or WP_008202362.1 or WP_040302555.1

11. CTP synthase (glutamine), EC 6.3.4.2
   ATP + L-Glutamine + H2O + UTP → ADP + CTP + L-Glutamate + 2 H+ + Phosphate  (cytosol)
   Genes: WP_008199410.1

12. Dihydoorotic acid dehydrogenase (quinone8)
   (S)-Dihydroorotate + Ubiquinone-8 → Orotate + Ubiquinol-8  (cytosol)
   Genes: WP_008198518.1

13. Orotate phosphoribosyltransferase, EC 2.4.2.10
   Orotidine 5'-phosphate + Diphosphate ⇌ Orotate + 5-Phospho-alpha-D-ribose 1-diphosphate  (cytosol)
   Genes: WP_008201620.1

14. Glutamine phosphoribosyldiphosphate amidotransferase, EC 2.4.2.14
   L-Glutamine + H2O + 5-Phospho-alpha-D-ribose 1-diphosphate → L-Glutamate + Diphosphate + 5-Phospho-beta-D-ribosylamine  (cytosol)
   Genes: WP_008199570.1

15. Phosphoribosylglycinamide synthase, EC 6.3.4.13
   ATP + Glycine + 5-Phospho-beta-D-ribosylamine ⇌ ADP + N1-(5-Phospho-D-ribosyl)glycinamide + H+ + Phosphate  (cytosol)
   Genes: WP_008199765.1

16. Dihydroorotic acid (menaquinone-8)
   (S)-Dihydroorotate + Menaquinone 8 → Menaquinol 8 + Orotate  (cytosol)
   Genes: WP_008198518.1

17. IMP dehydrogenase, EC 1.1.1.205
   H2O + IMP + NAD+ → H+ + NADH + Xanthosine 5'-phosphate  (cytosol)
   Genes: WP_008198346.1 or WP_008199367.1

18. GMP synthase, EC 6.3.5.2
   ATP + Ammonium + Xanthosine 5'-phosphate → AMP + GMP + 2 H+ + Diphosphate  (cytosol)
   Genes: WP_008202062.1

19. Guanylate kinase  GMPdATP, EC 2.7.4.8
   DATP + GMP ⇌ DADP + GDP  (cytosol)
   Genes: WP_008203080.1

20. GMP synthase, EC 6.3.5.2
   ATP + L-Glutamine + H2O + Xanthosine 5'-phosphate → AMP + L-Glutamate + GMP + 2 H+ + Diphosphate  (cytosol)
   Genes: WP_008202062.1

21. Orotidine-5'-phosphate decarboxylase, EC 4.1.1.23
   H+ + Orotidine 5'-phosphate → CO2 + UMP  (cytosol)
   Genes: WP_008198390.1

22. Phosphoribosylaminoimidazolesuccinocarboxamide synthase, EC 6.3.2.6
   5-amino-1-(5-phospho-D-ribosyl)imidazole-4-carboxylate + L-Aspartate + ATP → (S)-2-[5-Amino-1-(5-phospho-D-ribosyl)imidazole-4-carboxamido]succinate + ADP + H+ + Phosphate  (cytosol)
   Genes: WP_008201392.1

Genes: WP_008202484.1, WP_008199494.1, WP_008199127.1, WP_008199267.1, WP_008199410.1, WP_008198518.1, WP_008198808.1, WP_008200691.1, WP_008202362.1, WP_040302555.1, WP_008199135.1, WP_008203080.1, WP_008199570.1, WP_008202062.1, WP_008198346.1, WP_008199367.1, WP_008198390.1, WP_008201620.1, WP_008199765.1, WP_008203253.1, WP_008201392.1, WP_008202188.1

Subsystem: Purine and Pyrimidine Biosynthesis